Phytohormone action > gibberellin > modification and degradation > gibberellin-A12 hydration enzyme (GAS2)
Utricularia gibba, MapMan bin assignment (PLAZA 5.0)

Identifier: 11.6.3.3
Parent bin: Phytohormone action > gibberellin > modification and degradation

Genes assigned to this bin (2):
- unitig_27.g25388
- unitig_744.g24684
